ZNF514
Organism: Homo sapiens
Evidence: text mining, prediction, high-throughput screens or automatic expansion of pathway diagrams; not curated as such by hand
Identifier: Q96K75
Protein name: Zinc finger protein 514

Text-mined or predicted regulation:
- Transcription factors without a cited paper, each regulates transcription of ZNF514: E2F4, EGR1, HNF4A, SOX2 [PAZAR, DoRothEA confidence D]; NRF1, ZHX2 [ReMap, DoRothEA confidence D]; ZNF274 [ENCODE-proximal]